Organism: Oropetium thomaeum
Source: MapMan bin assignment (PLAZA 5.0)

Genes assigned to this bin (3):
- Ot_Chr3_gn34275
- Ot_Chr5_g05204
- Ot_Chr9_gn39356

MapMan bin: Protein modification > phosphorylation > CMGC protein kinase superfamily > CDK protein kinase families > protein kinase (CDKC)
Identifier: 18.4.3.1.3
Parent bin: Protein modification > phosphorylation > CMGC protein kinase superfamily > CDK protein kinase families
